A KEGG organism pathway
Organism: Halanaerobium praevalens (Prokaryotes > Bacteria > Clostridia > Halanaerobium)
Projected from a reference pathway through KEGG orthologs, so not all of it need apply to this organism.

Reactions
* L-Methionine => S-Adenosyl-L-methionine. Orthophosphate + Diphosphate + S-Adenosyl-L-methionine <=> ATP + L-Methionine + H2O (R00177, EC 2.5.1.6). Catalysed by S-adenosylmethionine synthetase: Hprae_0745.
* cis-beta-D-Glucosyl-2-hydroxycinnamate => cis-2-Hydroxycinnamate. cis-beta-D-Glucosyl-2-hydroxycinnamate + H2O <=> cis-2-Hydroxycinnamate + D-Glucose (R04998, EC 3.2.1.21). Catalysed by beta-glucosidase: Hprae_0103, Hprae_0105.

The pathway described above: Biosynthesis of various plant secondary metabolites - Halanaerobium praevalens
KEGG pathway hpk00999
Class: Metabolism > Biosynthesis of other secondary metabolites
